Acetyl-CoA biosynthesis in Theobroma cacao

Organism: Theobroma cacao. PlantSEED functional roles with their genes and reactions; genes were assigned by protein similarity to curated Arabidopsis enzymes.

ATP-citrate (pro-S-)-lyase, subunit 1 (EC 2.3.3.8)
  genes: Thecc1EG026819t1, Thecc1EG010417t1
  ATP + CoA + Citrate <=> ADP + Phosphate + Acetyl-CoA + Oxaloacetate
ATP-citrate (pro-S-)-lyase, subunit 2 (EC 2.3.3.8)
  genes: Thecc1EG004836t1, Thecc1EG021371t1
  ATP + CoA + Citrate <=> ADP + Phosphate + Acetyl-CoA + Oxaloacetate
Dihydrolipoamide acetyltransferase component of pyruvate dehydrogenase complex (EC 2.3.1.12)
  genes: Thecc1EG043471t1, Thecc1EG029081t1, Thecc1EG011824t2, Thecc1EG036333t1
  NAD + CoA + Pyruvate <=> NADH + CO2 + Acetyl-CoA
Dihydrolipoamide dehydrogenase of pyruvate dehydrogenase complex (EC 1.8.1.4)
  genes: Thecc1EG021331t2
  NAD + CoA + Pyruvate <=> NADH + CO2 + Acetyl-CoA
Pyruvate dehydrogenase E1 component alpha subunit (EC 1.2.4.1)
  genes: Thecc1EG010131t1, Thecc1EG005037t1
  NAD + CoA + Pyruvate <=> NADH + CO2 + Acetyl-CoA
Pyruvate dehydrogenase E1 component beta subunit (EC 1.2.4.1)
  genes: Thecc1EG008458t1, Thecc1EG014716t1, Thecc1EG029464t1
  NAD + CoA + Pyruvate <=> NADH + CO2 + Acetyl-CoA
Acetyl-coenzyme A synthetase (EC 6.2.1.1)
  genes: Thecc1EG017438t1
  ATP + CoA + Acetate <=> PPi + AMP + Acetyl-CoA
L-lactate dehydrogenase (EC 1.1.1.27)
  genes: Thecc1EG015995t1
  NAD + L-Lactate <=> NADH + Pyruvate + H+
Pyruvate decarboxylase (EC 4.1.1.1)
  genes: Thecc1EG021652t1, Thecc1EG021649t1, Thecc1EG029740t2, Thecc1EG042172t1, Thecc1EG021650t1
  Pyruvate + H+ => CO2 + Acetaldehyde
Aldehyde dehydrogenase (EC 1.2.1.3)
  genes: Thecc1EG012037t1, Thecc1EG016858t1, Thecc1EG010250t1, Thecc1EG029158t2, Thecc1EG037512t1, Thecc1EG000268t1, Thecc1EG040687t1, Thecc1EG035151t2, Thecc1EG001598t1
  H2O + NAD + Acetaldehyde => NADH + Acetate + 2 H+
Alcohol dehydrogenase (EC 1.1.1.1)
  genes: Thecc1EG015570t3, Thecc1EG015572t1, Thecc1EG001323t1, Thecc1EG034275t1, Thecc1EG000698t1, Thecc1EG007141t1, Thecc1EG000699t1, Thecc1EG000946t1, Thecc1EG000949t1, Thecc1EG000952t1, Thecc1EG000947t1, Thecc1EG046311t1, Thecc1EG001447t1, Thecc1EG035427t1, Thecc1EG035433t1, Thecc1EG001445t1, Thecc1EG003038t1, Thecc1EG035437t1
  NAD + Ethanol <=> NADH + H+ + Acetaldehyde
Acetolactate synthase large subunit (EC 2.2.1.6)
  genes: Thecc1EG020010t1
  2 Pyruvate + H+ => CO2 + (S)-2-Acetolactate
  Pyruvate + H+ + 2-Oxobutyrate => CO2 + 2-Aceto-2-hydroxybutanoate
Acetolactate synthase small subunit (EC 2.2.1.6)
  genes: Thecc1EG047047t1, Thecc1EG023447t1
  2 Pyruvate + H+ => CO2 + (S)-2-Acetolactate
  Pyruvate + H+ + 2-Oxobutyrate => CO2 + 2-Aceto-2-hydroxybutanoate

Class: Central Carbon

MetaCyc pathways covered: acetyl-CoA biosynthesis III (from citrate); pyruvate fermentation to lactate; pyruvate fermentation to ethanol II